Organism: Salmonella enterica subsp. enterica serovar Typhimurium str. LT2. Proteins placed by automatic annotation (unreviewed entries).

Sub-pathway: L-lactaldehyde and glycerone phosphate from L-fucose
Step 3 of 3: L-fuculose-phosphate aldolase (EC 4.1.2.17). Genes: fucA (STM2974, Q8ZMC7)
  L-fuculose 1-phosphate = (S)-lactaldehyde + dihydroxyacetone phosphate [RHEA:12933]

Pathway: L-fucose degradation (carbohydrate degradation) in Salmonella enterica subsp. enterica serovar Typhimurium str. LT2.
